MapMan bin: Lipid metabolism > lipid degradation > fatty acid degradation > glyoxylate cycle > aconitase
Species: Olea europaea
Database: MapMan bin assignment (PLAZA 5.0)
Identifier: 5.7.3.6.2
Parent bin: Lipid metabolism > lipid degradation > fatty acid degradation > glyoxylate cycle

Genes assigned to this bin (2):
- Oeu007577.3
- Oeu041926.1
